Folate biosynthesis in Clostridium tetani E88 Massachusetts

Genome GCF_000007625.1 (Clostridia); 3 of 9 orthologous groups present.

- NIF3, GTP cyclohydrolase II (COG0327; EC 3.5.4.16): CTC_RS10295 (WP_011100169.1, 271 aa)
  GTP + H2O = 7,8-dihydroneopterin 3'-triphosphate + formate + H(+)
- PhoA, Alkaline phosphatase (COG1785; EC 3.1.3.1): CTC_RS03280 (WP_011098932.1, 551 aa)
  a phosphate monoester + H2O = an alcohol + phosphate
- FolC, Folylpolyglutamate synthase/Dihydrofolate synthase (COG0285; EC 6.3.2.12;EC 6.3.2.17): CTC_RS11820 (WP_011100440.1, 431 aa)
  7,8-dihydropteroate + L-glutamate + ATP = 7,8-dihydrofolate + ADP + phosphate + H(+); (6S)-5,6,7,8-tetrahydrofolyl-(gamma-L-Glu)(n) + L-glutamate + ATP = (6S)-5,6,7,8-tetrahydrofolyl-(gamma-L-Glu)(n+1) + ADP + phosphate + H(+)
Not found in this genome: FolE (COG0302), FolE2 (COG1469), FolB (COG1539), FolK (COG0801), FolP (COG0294), FolA (COG0262)
